Organism: Gossypium hirsutum
Source: MapMan bin assignment (PLAZA 5.0)

Genes assigned to this bin (2):
- Gohir.A05G177800
- Gohir.D05G181200

MapMan bin: Solute transport > porins > outer membrane porin (OEP21)
Identifier: 24.4.2
Parent bin: Solute transport > porins
